Organism: Morganella psychrotolerans. Proteins placed by automatic annotation (unreviewed entries).

Sub-pathway: pyridoxine 5'-phosphate from D-erythrose 4-phosphate
Step 2 of 5: 4-phosphoerythronate dehydrogenase (EC 1.1.1.290). Genes: pdxB (AYY18_01775, A0A1B8HUQ9)
  4-phospho-D-erythronate + NAD(+) = (R)-3-hydroxy-2-oxo-4-phosphooxybutanoate + NADH + H(+) [RHEA:18829]
Step 3 of 5: phosphoserine transaminase (EC 2.6.1.52). Genes: serC (AYY18_09540, A0A1B8H531)
  O-phospho-L-serine + 2-oxoglutarate = 3-phosphooxypyruvate + L-glutamate [RHEA:14329]
  4-(phosphooxy)-L-threonine + 2-oxoglutarate = (R)-3-hydroxy-2-oxo-4-phosphooxybutanoate + L-glutamate [RHEA:16573]
Step 4 of 5: 4-hydroxythreonine-4-phosphate dehydrogenase (EC 1.1.1.262). Genes: pdxA (AYY18_13215, A0A1B8HT95)
  4-(phosphooxy)-L-threonine + NAD(+) = 3-amino-2-oxopropyl phosphate + CO2 + NADH [RHEA:32275]
Step 5 of 5: pyridoxine 5'-phosphate synthase (EC 2.6.99.2). Genes: pdxJ (AYY18_02125, A0A1B8HV92)
  3-amino-2-oxopropyl phosphate + 1-deoxy-D-xylulose 5-phosphate = pyridoxine 5'-phosphate + phosphate + 2 H2O + H(+) [RHEA:15265]

Pathway: pyridoxine 5'-phosphate biosynthesis (cofactor biosynthesis) in Morganella psychrotolerans.
